MapMan bin: Lipid metabolism > fatty acid biosynthesis > fatty acid desaturation > delta-7/delta-9 fatty acid desaturase (FAD5/ADS)
Species: Prasinoderma coloniale
Database: MapMan bin assignment (PLAZA 5.0)
Identifier: 5.1.7.5
Parent bin: Lipid metabolism > fatty acid biosynthesis > fatty acid desaturation

Genes assigned to this bin (2):
- PRCOL_00002307
- PRCOL_00003355
